Protein translocation > peroxisome > PEX19 insertion system > chaperone component PEX19
Saccharum spontaneum, MapMan bin assignment (PLAZA 5.0)

Identifier: 23.4.2.1
Parent bin: Protein translocation > peroxisome > PEX19 insertion system

Genes assigned to this bin (3):
- Sspon.04G0023890-3D
- Sspon.04G0023890-1B
- Sspon.04G0023890-2C
